One subsystem of EMBL GEMs Marinilabilia salmonicolor JCM 21150, a genome-scale metabolic model of Marinilabilia salmonicolor JCM 21150: 36 reactions and 15 genes.
The model file names no subsystems; reactions are grouped by the subsystem or pathway that their identifiers have in BiGG, VMH, KEGG or MetaCyc, so a group may be only a fragment of its pathway.

1. Acetyl-CoA C-acetyltransferase, EC 2.3.1.9
   2 Acetyl-CoA <=> Acetoacetyl-CoA + CoA  (cytosol)

2. 3-hydroxyacyl-CoA dehydrogenase (acetoacetyl-CoA), EC 1.1.1.35
   Acetoacetyl-CoA + H+ + NADH <=> (S)-3-Hydroxybutanoyl-CoA + NAD+  (cytosol)
   Genes: WP_010663674.1

3. 3-hydroxyacyl-CoA dehydratase (3-hydroxybutanoyl-CoA), EC 4.2.1.55
   (S)-3-Hydroxybutanoyl-CoA <=> Crotonoyl-CoA + H2O  (cytosol)

4. Acyl-CoA dehydrogenase (butanoyl-CoA), EC 1.3.99.3
   Butanoyl-CoA + FAD <=> Crotonoyl-CoA + FADH2  (cytosol)
   Genes: WP_010661918.1 or WP_010664305.1

5. 3-hydroxyacyl-CoA dehydrogenase (acetoacetyl-CoA), EC 1.1.1.35
   (S)-3-Hydroxybutanoyl-CoA + NAD+ => Acetoacetyl-CoA + H+ + NADH  (cytosol)
   Genes: WP_010662153.1

6. Acetyl-CoA carboxylase, EC 6.4.1.2
   Acetyl-CoA + ATP + Bicarbonate => ADP + H+ + Malonyl-CoA + Phosphate  (cytosol)
   Genes: WP_010662879.1 and WP_010663524.1

7. Malonyl-CoA-ACP transacylase, EC 2.3.1.86
   Acyl carrier protein + Malonyl-CoA <=> CoA + Malonyl-[acyl-carrier protein]  (cytosol)
   Genes: WP_010663225.1

8. Beta-ketoacyl-ACP synthase, EC 2.3.1.86
   Acetyl-ACP + H+ + Malonyl-[acyl-carrier protein] => Acyl carrier protein + Acetoacetyl-ACP + CO2  (cytosol)
   Genes: WP_010664764.1 or WP_010665495.1 or (WP_010664485.1 and WP_010665495.1)

9. Acetyl-CoA ACP transacylase, EC 2.3.1.86
   Acyl carrier protein + Acetyl-CoA <=> Acetyl-ACP + CoA  (cytosol)
   Genes: WP_010661995.1 or WP_010664485.1 or WP_010664764.1 or WP_010665495.1 or (WP_010421658.1 and WP_010661995.1)

10. Beta-ketoacyl-ACP synthase (2), EC 2.3.1.180
   Acetyl-CoA + H+ + Malonyl-[acyl-carrier protein] => Acetoacetyl-ACP + CO2 + CoA  (cytosol)
   Genes: WP_010661995.1 or WP_010664485.1 or WP_010664764.1 or WP_010665495.1 or (WP_010664485.1 and WP_010665495.1)

11. 3-hydroxy-myristoyl-ACP synthesis
   Dodecanoyl-ACP (n-C12:0ACP) + 2 H+ + Malonyl-[acyl-carrier protein] + NADPH => (R)-3-Hydroxytetradecanoyl-[acyl-carrier protein] + Acyl carrier protein + CO2 + NADP+  (cytosol)
   Genes: (WP_010663613.1 and WP_010664485.1 and WP_010665495.1) or (WP_010664485.1 and WP_010664746.1 and WP_010665495.1)

12. Malonyl-ACP decarboxylase, EC 4.1.1.87
   H+ + Malonyl-[acyl-carrier protein] => Acetyl-ACP + CO2  (cytosol)
   Genes: WP_010664764.1 or WP_010665495.1

13. Acyl-CoA dehydrogenase (hexanoyl-CoA), EC 1.3.99.3
   FAD + Hexanoyl-CoA (n-C6:0CoA) <=> FADH2 + Trans-Hex-2-enoyl-CoA  (cytosol)
   Genes: WP_010661918.1 or WP_010664305.1

14. Acyl-CoA dehydrogenase (decanoyl-CoA), EC 1.3.99.3
   Decanoyl-CoA (n-C10:0CoA) + FAD <=> Trans-Dec-2-enoyl-CoA + FADH2  (cytosol)
   Genes: WP_010664305.1

15. Acyl-CoA dehydrogenase (tetradecanoyl-CoA), EC 1.3.99.3
   FAD + Tetradecanoyl-CoA (n-C14:0CoA) <=> FADH2 + Trans-Tetradec-2-enoyl-CoA  (cytosol)
   Genes: WP_010664305.1

16. 3-cis-2-trans-enoyl-CoA isomerase, EC 5.3.3.8
   Tetradecenoyl-CoA (n-C14:1CoA) <=> Trans-Tetradec-2-enoyl-CoA  (cytosol)
   Genes: WP_010662153.1

17. Acyl-CoA dehydrogenase (hexadecanoyl-CoA), EC 1.3.99.3
   FAD + Palmitoyl-CoA (n-C16:0CoA) <=> FADH2 + Trans-Hexadec-2-enoyl-CoA  (cytosol)
   Genes: WP_010664305.1

18. 3-cis-2-trans-enoyl-CoA isomerase, EC 5.3.3.8
   Hexadecenoyl-CoA (n-C16:1CoA) <=> Trans-Hexadec-2-enoyl-CoA  (cytosol)
   Genes: WP_010662153.1

19. Acyl-CoA dehydrogenase (octadecanoyl-CoA)
   FAD + Stearoyl-CoA (n-C18:0CoA) <=> FADH2 + Trans-Octadec-2-enoyl-CoA  (cytosol)
   Genes: WP_010664305.1

20. 3-cis-2-trans-enoyl-CoA isomerase, EC 5.3.3.8
   Octadecenoyl-CoA (n-C18:1CoA) <=> Trans-Octadec-2-enoyl-CoA  (cytosol)
   Genes: WP_010662153.1

21. CDP-Diacylglycerol pyrophostatase (Ecoli)
   H2O + 0.02 CDPdiacylglycerol (E coli) => CMP + 2 H+ + 0.02 Phosphatidate (E.coli)  (cytosol)

22. CDP-Diacylglycerol synthetase (Ecoli)
   CTP + H+ + 0.02 Phosphatidate (E.coli) <=> Diphosphate + 0.02 CDPdiacylglycerol (E coli)  (cytosol)
   Genes: WP_010663359.1

23. 3-hydroxyacyl-CoA dehydrogenase (3-oxohexanoyl-CoA), EC 1.1.1.35
   3-Oxohexanoyl-CoA + H+ + NADH <=> (S)-3-Hydroxyhexanoyl-CoA + NAD+  (cytosol)
   Genes: WP_010663674.1

24. 3-hydroxyacyl-CoA dehydrogenase (3-oxohexanoyl-CoA), EC 1.1.1.35
   (S)-3-Hydroxyhexanoyl-CoA + NAD+ => 3-Oxohexanoyl-CoA + H+ + NADH  (cytosol)
   Genes: WP_010662153.1

25. 3-hydroxyacyl-CoA dehydrogenase (3-oxooctanoyl-CoA), EC 1.1.1.35
   3-Oxooctanoyl-CoA + H+ + NADH <=> (S)-3-Hydroxyoctanoyl-CoA + NAD+  (cytosol)
   Genes: WP_010663674.1

26. 3-hydroxyacyl-CoA dehydrogenase (3-oxooctanoyl-CoA), EC 1.1.1.35
   (S)-3-Hydroxyoctanoyl-CoA + NAD+ => 3-Oxooctanoyl-CoA + H+ + NADH  (cytosol)
   Genes: WP_010662153.1

27. 3-hydroxyacyl-CoA dehydrogenase (3-oxodecanoyl-CoA), EC 1.1.1.35
   3-Oxodecanoyl-CoA + H+ + NADH <=> (S)-3-Hydroxydecanoyl-CoA + NAD+  (cytosol)
   Genes: WP_010663674.1

28. 3-hydroxyacyl-CoA dehydrogenase (3-oxodecanoyl-CoA), EC 1.1.1.35
   (S)-3-Hydroxydecanoyl-CoA + NAD+ => 3-Oxodecanoyl-CoA + H+ + NADH  (cytosol)
   Genes: WP_010662153.1

29. 3-hydroxyacyl-CoA dehydrogenase (3-oxododecanoyl-CoA), EC 1.1.1.35
   3-Oxododecanoyl-CoA + H+ + NADH <=> (S)-3-Hydroxydodecanoyl-CoA + NAD+  (cytosol)
   Genes: WP_010663674.1

30. 3-hydroxyacyl-CoA dehydrogenase (3-oxododecanoyl-CoA), EC 1.1.1.35
   (S)-3-Hydroxydodecanoyl-CoA + NAD+ => 3-Oxododecanoyl-CoA + H+ + NADH  (cytosol)
   Genes: WP_010662153.1

31. 3-hydroxyacyl-CoA dehydrogenase (3-oxotetradecanoyl-CoA), EC 1.1.1.35
   3-Oxotetradecanoyl-CoA + H+ + NADH <=> (S)-3-Hydroxytetradecanoyl-CoA + NAD+  (cytosol)
   Genes: WP_010663674.1

32. 3-hydroxyacyl-CoA dehydrogenase (3-oxotetradecanoyl-CoA), EC 1.1.1.35
   (S)-3-Hydroxytetradecanoyl-CoA + NAD+ => 3-Oxotetradecanoyl-CoA + H+ + NADH  (cytosol)
   Genes: WP_010662153.1

33. 3-hydroxyacyl-CoA dehydrogenase (3-oxohexadecanoyl-CoA), EC 1.1.1.35
   3-Oxohexadecanoyl-CoA + H+ + NADH <=> (S)-3-Hydroxyhexadecanoyl-CoA + NAD+  (cytosol)
   Genes: WP_010663674.1

34. 3-hydroxyacyl-CoA dehydrogenase (3-oxohexadecanoyl-CoA), EC 1.1.1.35
   (S)-3-Hydroxyhexadecanoyl-CoA + NAD+ => 3-Oxohexadecanoyl-CoA + H+ + NADH  (cytosol)
   Genes: WP_010662153.1

35. 3-hydroxyacyl-CoA dehydrogenase (3-oxooctadecanoyl-CoA), peroxisomal, EC 1.1.1.35
   3-Oxooctadecanoyl-CoA + H+ + NADH <=> (S)-3-Hydroxyoctadecanoyl-CoA + NAD+  (cytosol)
   Genes: WP_010663674.1

36. 3-hydroxyacyl-CoA dehydrogenase (3-oxooctadecanoyl-CoA), EC 1.1.1.35
   (S)-3-Hydroxyoctadecanoyl-CoA + NAD+ => 3-Oxooctadecanoyl-CoA + H+ + NADH  (cytosol)
   Genes: WP_010662153.1

Subsystem: Membrane Lipid Metabolism